Inositol phosphate metabolism - Mycolicibacterium gilvum PYR-GCK
KEGG pathway mgi00562
Organism: Mycolicibacterium gilvum PYR-GCK (Prokaryotes > Bacteria > Actinomycetota > Mycolicibacterium)
Projected from a reference pathway through KEGG orthologs, so not all of it need apply to this organism.
Class: Metabolism > Carbohydrate metabolism

Reactions
1D-myo-Inositol 3-phosphate => myo-Inositol. 1D-myo-Inositol 3-phosphate + H2O <=> myo-Inositol + Orthophosphate (R01187, EC 3.1.3.25). Catalysed by myo-inositol-1(or 4)-monophosphatase: Mflv_3608, Mflv_3937.
Inositol 1-phosphate => myo-Inositol. Inositol 1-phosphate + H2O <=> myo-Inositol + Orthophosphate (R01185, EC 3.1.3.25). Catalysed by myo-inositol-1(or 4)-monophosphatase: Mflv_3608, Mflv_3937.
myo-Inositol <=> 2,4,6/3,5-Pentahydroxycyclohexanone. myo-Inositol + NAD+ <=> 2,4,6/3,5-Pentahydroxycyclohexanone + NADH + H+ (R01183, EC 1.1.1.18). Catalysed by myo-inositol 2-dehydrogenase / D-chiro-inositol 1-dehydrogenase: Mflv_2598, Mflv_2613.
2,4,6/3,5-Pentahydroxycyclohexanone <=> 3D-3,5/4-Trihydroxycyclohexane-1,2-dione. 2,4,6/3,5-Pentahydroxycyclohexanone <=> 3D-3,5/4-Trihydroxycyclohexane-1,2-dione + H2O (R02782, EC 4.2.1.44). Catalysed by inosose dehydratase: Mflv_2612.
3D-3,5/4-Trihydroxycyclohexane-1,2-dione => 5-Deoxy-D-glucuronate. 3D-3,5/4-Trihydroxycyclohexane-1,2-dione + H2O <=> 5-Deoxy-D-glucuronate (R08603, EC 3.7.1.22). Catalysed by 3D-(3,5/4)-trihydroxycyclohexane-1,2-dione acylhydrolase (decyclizing): Mflv_2599.
5-Deoxy-D-glucuronate <=> 2-Deoxy-5-keto-D-gluconic acid (R08503, EC 5.3.1.30). Catalysed by 5-deoxy-glucuronate isomerase: Mflv_2600.
2-Deoxy-5-keto-D-gluconic acid => 2-Deoxy-5-keto-D-gluconic acid 6-phosphate. 2-Deoxy-5-keto-D-gluconic acid + ATP <=> 2-Deoxy-5-keto-D-gluconic acid 6-phosphate + ADP (R05661, EC 2.7.1.92). Catalysed by 5-dehydro-2-deoxygluconokinase: Mflv_2602.
3-Oxopropanoate => Acetyl-CoA. 3-Oxopropanoate + CoA + NAD+ <=> Acetyl-CoA + CO2 + NADH + H+ (R00705, EC 1.2.1.18, 1.2.1.27). Catalysed by malonate-semialdehyde dehydrogenase (acetylating) / methylmalonate-semialdehyde dehydrogenase: Mflv_0357, Mflv_5010.
3-Oxopropanoate => Acetyl-CoA. 3-Oxopropanoate + CoA + NADP+ <=> Acetyl-CoA + CO2 + NADPH + H+ (R00706, EC 1.2.1.18). Catalysed by malonate-semialdehyde dehydrogenase (acetylating) / methylmalonate-semialdehyde dehydrogenase: Mflv_0357, Mflv_5010.
Glycerone phosphate => D-Glyceraldehyde 3-phosphate. D-Glyceraldehyde 3-phosphate <=> Glycerone phosphate (R01015, EC 5.3.1.1). Catalysed by triosephosphate isomerase (TIM): Mflv_3708.
1D-myo-Inositol 3-phosphate => 1-Phosphatidyl-1D-myo-inositol 3-phosphate. 1D-myo-Inositol 3-phosphate + CDP-diacylglycerol <=> 1-Phosphatidyl-1D-myo-inositol 3-phosphate + CMP (R13328, EC 2.7.8.-). Catalysed by phosphatidylinositol phosphate synthase: Mflv_3836.
myo-Inositol 4-phosphate => myo-Inositol. myo-Inositol 4-phosphate + H2O <=> myo-Inositol + Orthophosphate (R01186, EC 3.1.3.25). Catalysed by myo-inositol-1(or 4)-monophosphatase: Mflv_3608, Mflv_3937.
D-Glucose 6-phosphate <=> 1D-myo-Inositol 3-phosphate (R07324, EC 5.5.1.4). Catalysed by myo-inositol-1-phosphate synthase: Mflv_0867.
1D-chiro-Inositol <=> 1-Keto-D-chiro-inositol. 1D-chiro-Inositol + NAD+ <=> 1-Keto-D-chiro-inositol + NADH + H+ (R09951, EC 1.1.1.369). Catalysed by myo-inositol 2-dehydrogenase / D-chiro-inositol 1-dehydrogenase: Mflv_2598, Mflv_2613.
